Organism: Solanum lycopersicum
Source: MapMan bin assignment (MapMan store resource 539)

Genes assigned to this bin (2):
- CDKC (cyclin dependent kinase C)
- LOC101268768 (cyclin-dependent kinase C-2)

MapMan bin: RNA biosynthesis > RNA polymerase II-dependent transcription > RNA polymerase-II phosphorylation/dephosphorylation > CTDK-I protein kinase complex > catalytic component CDKC-1/CTK1
Identifier: 15.3.2.1.1
Parent bin: RNA biosynthesis > RNA polymerase II-dependent transcription > RNA polymerase-II phosphorylation/dephosphorylation > CTDK-I protein kinase complex
